Organism: Pacificispira spongiicola. Proteins placed by automatic annotation (unreviewed entries).

Sub-pathway: succinyl-CoA from propanoyl-CoA
Step 1 of 3: propionyl-CoA carboxylase (EC 6.4.1.3). Genes: HH303_03110 (A0A7Y0DXJ4)
  propanoyl-CoA + hydrogencarbonate + ATP = (S)-methylmalonyl-CoA + ADP + phosphate + H(+) [RHEA:23720]

Pathway: propanoyl-CoA degradation (metabolic intermediate metabolism) in Pacificispira spongiicola.
